EMBL GEMs Hydrogenovibrio halophilus DSM 15072: Lysine metabolism
Organism: Hydrogenovibrio halophilus DSM 15072
6 reactions and 3 genes.
The model file names no subsystems; reactions are grouped by the subsystem or pathway that their identifiers have in BiGG, VMH, KEGG or MetaCyc, so a group may be only a fragment of its pathway.

1. Lysine oxygenase, EC 1.13.12.2
   L-Lysine + O2 -> CO2 + H+ + H2O + 5-Aminopentanamide  (cytosol)

2. APENTAMAH, EC 3.5.1.30
   H2O + 5-Aminopentanamide -> 5-Aminopentanoate + Ammonia  (cytosol)

3. 5-aminopentanoate:2-oxoglutarate aminotransferase, EC 2.6.1.48
   2-Oxoglutarate + 5-Aminopentanoate <-> L-Glutamate + 5-Oxopentanoate  (cytosol)

4. Glutarate-semialdehyde:NAD+ oxidoreductase, EC 1.2.1.20
   H2O + NAD+ + 5-Oxopentanoate -> 2 H+ + NADH + Glutarate  (cytosol)
   Genes: WP_019894482.1 or WP_019895364.1

5. Glutaryl-CoA synthetase, EC 6.2.1.6
   ATP + CoA + Glutarate -> ADP + Phosphate + Glutaryl-CoA  (cytosol)
   Genes: WP_019896185.1

6. Glutaryl-CoA dehydrogenase (citosol), EC 1.3.99.7
   FAD + H+ + Glutaryl-CoA -> Crotonoyl-CoA + CO2 + FADH2  (cytosol)